Organism: Pectobacterium atrosepticum SCRI1043. Proteins placed by automatic annotation (unreviewed entries).

Sub-pathway: L-proline from L-glutamate 5-semialdehyde
Step 1 of 1: pyrroline-5-carboxylate reductase (EC 1.5.1.2). Genes: proC (ECA3628, Q6D120)
  L-proline + NADP(+) = (S)-1-pyrroline-5-carboxylate + NADPH + 2 H(+) [RHEA:14109]
  L-proline + NAD(+) = (S)-1-pyrroline-5-carboxylate + NADH + 2 H(+) [RHEA:14105]

Pathway: L-proline biosynthesis (amino-acid biosynthesis) in Pectobacterium atrosepticum SCRI1043.
